Carbohydrate-active enzymes of one genome, by CAZy family (locus or protein name [GenBank protein]).
Glycoside Hydrolases (GH) in 31 proteins; GlycosylTransferases (GT) in 23 proteins; Carbohydrate Esterases (CE) in 8 proteins; Carbohydrate-Binding Modules (CBM) in 14 proteins

GH1 (4): AB4J90_17635 [XDH96442.1]; AB4J90_18100 [XDH96518.1]; AB4J90_10385 [XDH95157.1]; AB4J90_13110 [XDH95643.1]
GH2 (1): AB4J90_02765 [XDH97161.1]
GH3 (1): AB4J90_18090 [XDH96516.1]
GH4 (2): AB4J90_11595 (fragment) [XDH95375.1]; AB4J90_17625 [XDH96440.1]
GH10 (1): AB4J90_10460 [XDH95172.1]
GH13 (4): AB4J90_02345 [XDH97081.1]; AB4J90_17975 [XDH96496.1]; AB4J90_09790 (TreC) [XDH95061.1]; AB4J90_04145 [XDH97384.1]
GH18 (1): AB4J90_11855 [XDH95420.1]
GH23 (1): AB4J90_04665 [XDH98391.1]
GH38 (3): AB4J90_17980 [XDH96497.1]; AB4J90_10645 [XDH95205.1]; AB4J90_07910 (MngB) [XDH98063.1]
GH43+CBM91 (1): AB4J90_10445 [XDH95169.1]
GH73 (1): AB4J90_17465 [XDH96413.1]
GH130 (1): AB4J90_17920 [XDH98578.1]
GH170 (1): AB4J90_10950 [XDH95261.1]
GH171 (1): AB4J90_07835 [XDH98049.1]
GH176 (1): AB4J90_05305 [XDH97597.1]
GHnc (1): AB4J90_16295 [XDH96204.1]
GT2 (4): AB4J90_18720 [XDH96629.1]; AB4J90_08320 [XDH98134.1]; AB4J90_04880 [XDH97525.1]; AB4J90_17285 [XDH96382.1]
GT4 (5): AB4J90_17435 [XDH96408.1]; AB4J90_12335 (BshA) [XDH95505.1]; AB4J90_02390 [XDH97090.1]; AB4J90_04885 [XDH97526.1]; AB4J90_04720 [XDH97494.1]
GT5 (1): AB4J90_15650 (GlgA) [XDH96105.1]
GT26 (1): AB4J90_17440 [XDH96409.1]
GT28 (3): AB4J90_10375 [XDH95156.1]; AB4J90_01330 [XDH96916.1]; AB4J90_01315 [XDH96913.1]
GT35 (1): AB4J90_15645 [XDH96104.1]
GT51 (3): AB4J90_15275 [XDH96035.1]; AB4J90_12260 [XDH95491.1]; AB4J90_18580 [XDH96603.1]
GT108 (2): AB4J90_17895 [XDH96484.1]; AB4J90_17925 [XDH96489.1]
GT119 (3): AB4J90_04700 [XDH97490.1]; AB4J90_06115 [XDH97738.1]; AB4J90_06325 (SpovE) [XDH97779.1]
CE4 (5): AB4J90_01320 [XDH96914.1]; AB4J90_07035 [XDH97908.1]; AB4J90_02720 (PdaA) [XDH97153.1]; AB4J90_18870 [XDH96653.1]; AB4J90_00860 (PdaB) [XDH96842.1]
CE9 (1): AB4J90_12810 (NagA) [XDH95587.1]
CE12 (1): AB4J90_11010 [XDH95273.1]
CE14 (1): AB4J90_12340 (Bshb1) [XDH95506.1]
CBM34+GH13 (1): AB4J90_04125 [XDH97380.1]
CBM48+GH13 (1): AB4J90_15665 (GlgB) [XDH96108.1]
CBM50 (5): AB4J90_14370 (SafA) [XDH95868.1]; AB4J90_07390 [XDH97970.1]; AB4J90_07325 (YneA) [XDH97960.1]; AB4J90_12670 [XDH95562.1]; AB4J90_17960 [XDH96495.1]
CBM50+CBM50+CBM50 (1): AB4J90_07220 [XDH97940.1]
CBM50+CBM50+CBM50+GH18 (1): AB4J90_13455 [XDH95706.1]
CBM50+CBM50+GH18 (2): AB4J90_00095 [XDH96714.1]; AB4J90_02530 [XDH97115.1]
CBM68+CBM48+GH13 (1): AB4J90_15385 (PulA) [XDH96056.1]

Name of this entry: Geobacillus thermodenitrificans BIM B-1973.